Menaquinone biosynthesis in Candidatus Halobonum tyrrellensis G22

Class: Quinol/quinone metabolism. Proteins placed by automatic annotation (unreviewed entries).

Sub-pathway: menaquinol from 1,4-dihydroxy-2-naphthoate
Step 1 of 2: 1,4-dihydroxy-2-naphthoate polyprenyltransferase (EC 2.5.1.74). Genes: menA (K933_08987, V4HEQ8)
  an all-trans-polyprenyl diphosphate + 1,4-dihydroxy-2-naphthoate + H(+) = a 2-demethylmenaquinol + CO2 + diphosphate [RHEA:26478]

Not placed at a step:
Member: o-succinylbenzoate synthase (EC 4.2.1.113). Genes: menC (K933_08982, V4IZL3)
  (1R,6R)-6-hydroxy-2-succinyl-cyclohexa-2,4-diene-1-carboxylate = 2-succinylbenzoate + H2O [RHEA:10196]
Member: 2-succinyl-5-enolpyruvyl-6-hydroxy-3-cyclohexene-1-carboxylic-acid synthase (EC 2.2.1.9). Genes: menD (K933_09007, V4IZL8)
  isochorismate + 2-oxoglutarate + H(+) = 5-enolpyruvoyl-6-hydroxy-2-succinyl-cyclohex-3-ene-1-carboxylate + CO2 [RHEA:25593]
Member: 1,4-dihydroxy-2-naphthoyl-CoA synthase (EC 4.1.3.36). Genes: menB (K933_08997, V4HCY4)
  2-succinylbenzoyl-CoA + H(+) = 1,4-dihydroxy-2-naphthoyl-CoA + H2O [RHEA:26562]
